DNA replication in Ignavigranum ruoffiae

Class: Genetic information processing. Proteins placed by automatic annotation (unreviewed entries).

Member: ribonucleoside-diphosphate reductase (EC 1.17.4.1). Genes: SAMN04488558_11712 (A0A1H9GSJ3), SAMN04488558_11713 (A0A1H9GSM6)
  a 2'-deoxyribonucleoside 5'-diphosphate + [thioredoxin]-disulfide + H2O = a ribonucleoside 5'-diphosphate + [thioredoxin]-dithiol [RHEA:23252]
